Organism: Amphilophus citrinellus. Proteins placed by automatic annotation (unreviewed entries).

Sub-pathway: thiamine diphosphate from thiamine
Step 1 of 1. Genes: ENSACIG00000000995.1 (A0A3Q0QV18)
  thiamine + UTP = thiamine diphosphate + UMP + H(+) [RHEA:79423]

Pathway: thiamine diphosphate biosynthesis (cofactor biosynthesis) in Amphilophus citrinellus.
